Organism: Spirodela polyrhiza
Source: MapMan bin assignment (PLAZA 5.0)

Genes assigned to this bin (21):
Spipo0G0138900, Spipo0G0157400, Spipo10G0047600, Spipo11G0028200, Spipo11G0051700, Spipo13G0001400, Spipo15G0009700, Spipo16G0007200, Spipo17G0023200, Spipo1G0014700, Spipo1G0084300, Spipo1G0096800, Spipo20G0027700, Spipo23G0041800, Spipo26G0026700, Spipo29G0016400, Spipo2G0069500, Spipo4G0078000, Spipo5G0031500, Spipo6G0064100, Spipo7G0065200

MapMan bin: RNA biosynthesis > transcriptional regulation > AP2/ERF  transcription factor superfamily > transcription factor (DREB)
Identifier: 15.5.7.2
Parent bin: RNA biosynthesis > transcriptional regulation > AP2/ERF  transcription factor superfamily
